EMBL GEMs Oceanivirga salmonicida AVG 2115: Methylglyoxal Metabolism
Organism: Oceanivirga salmonicida AVG 2115
5 reactions and 2 genes.
The model file names no subsystems; reactions are grouped by the subsystem or pathway that their identifiers have in BiGG, VMH, KEGG or MetaCyc, so a group may be only a fragment of its pathway.

1. Hydroxyacylglutathione hydrolase, EC 3.1.2.6
   H2O + (R)-S-Lactoylglutathione -> Reduced glutathione + H+ + D-Lactate  (cytosol)
   Genes: WP_082680538.1

2. Methylglyoxal synthase, EC 4.2.3.3
   Dihydroxyacetone phosphate -> Methylglyoxal + Phosphate  (cytosol)
   Genes: none (spontaneous)

3. Aldose reductase (methylglyoxal), EC 1.1.1.-
   H+ + Methylglyoxal + NADPH -> Acetol + NADP+  (cytosol)

4. D-Lactaldehyde:NAD+ 1-oxidoreductase, EC 1.1.1.79
   H+ + Methylglyoxal + NADH -> D-Lactaldehyde + NAD+  (cytosol)
   Genes: WP_067140243.1

5. L-Lactaldehyde:NADP+ 1-oxidoreductase, EC 1.2.1.49
   H+ + Methylglyoxal + NADPH -> L-Lactaldehyde + NADP+  (cytosol)

Genes: WP_082680538.1, WP_067140243.1